AGORA2 Neglecta timonensis DSM 102082: CoA synthesis
Organism: Neglecta timonensis DSM 102082
8 reactions and 4 genes.
Reactions are grouped by the subsystem they have in other AGORA2 strains.

1. acyl-carrier protein synthase, EC 2.7.8.7
   apoprotein + CoA → acyl carrier protein + H+ + adenosine 3,5-bismonophosphate(4-)  (cytoplasm)

2. Pantothenate Kinase, EC 2.7.1.33
   ATP + (R)-Pantothenate → D-4-Phosphopantothenate + ADP + H+  (cytoplasm)
   Genes: BN3911_RS02590 or coaW

3. Phosphopantothenate-Cysteine Ligase, EC 6.3.2.-, 6.3.2.5
   D-4-Phosphopantothenate + ATP + L-cysteine → N-((R)-4-Phosphopantothenoyl)-L-cysteine + AMP + H+ + Diphosphate  (cytoplasm)
   Genes: coaBC

4. Phosphopantothenoylcysteine Decarboxylase, EC 4.1.1.36
   N-((R)-4-Phosphopantothenoyl)-L-cysteine + H+ → CO2 + Pantetheine 4-phosphate  (cytoplasm)
   Genes: coaBC

5. Phosphopantetheine Adenylyltransferase (Ec 2.7.7.3)
   ATP + H+ + Pantetheine 4-phosphate → Dephospho-CoA + Diphosphate  (cytoplasm)
   Genes: coaD

6. Dephospho Coenzyme A Kinase, EC 2.7.1.24
   ATP + Dephospho-CoA → ADP + CoA + H+  (cytoplasm)

7. ATP:Pantothenate 4-Phosphotransferase, EC 2.7.1.33
   ATP + pantetheine ⇌ ADP + H+ + Pantetheine 4-phosphate  (cytoplasm)
   Genes: coaW or BN3911_RS02590

8. (R)-4-Phosphopantothenate:L-Cysteine Ligase Ec:6.3.2.5
   D-4-Phosphopantothenate + CTP + L-cysteine → N-((R)-4-Phosphopantothenoyl)-L-cysteine + CMP + H+ + Diphosphate  (cytoplasm)
   Genes: coaBC